L-phenylalanine biosynthesis in Neorhodopirellula pilleata

Class: Amino-acid biosynthesis. Proteins placed by automatic annotation (unreviewed entries).

Sub-pathway: phenylpyruvate from prephenate
Step 1 of 1: prephenate dehydratase (EC 4.2.1.51). Genes: pheA (Pla100_12680, A0A5C6ANA9)
  prephenate + H(+) = 3-phenylpyruvate + CO2 + H2O [RHEA:21648]
